L-lysine degradation via saccharopine pathway in Pararhodobacter marinus

Class: Amino-acid degradation. Proteins placed by automatic annotation (unreviewed entries).

Sub-pathway: glutaryl-CoA from L-lysine
Step 6 of 6: dihydrolipoyllysine-residue succinyltransferase (EC 2.3.1.61). Genes: C4N9_13640 (A0A2U2C7S3)
  N(6)-[(R)-dihydrolipoyl]-L-lysyl-[protein] + succinyl-CoA = N(6)-[(R)-S(8)-succinyldihydrolipoyl]-L-lysyl-[protein] + CoA [RHEA:15213]
